IMP biosynthesis via salvage pathway in Paenibacillus whitsoniae

Class: Purine metabolism. Proteins placed by automatic annotation (unreviewed entries).

Sub-pathway: IMP from hypoxanthine
Step 1 of 1: hypoxanthine phosphoribosyltransferase (EC 2.4.2.8). Genes: hpt (EJQ19_29360, A0A430J4Y8)
  IMP + diphosphate = hypoxanthine + 5-phospho-alpha-D-ribose 1-diphosphate [RHEA:17973]
  GMP + diphosphate = guanine + 5-phospho-alpha-D-ribose 1-diphosphate [RHEA:25424]
